Organism: Bacillus aerolatus. Proteins placed by automatic annotation (unreviewed entries).

Sub-pathway: phenylpyruvate from prephenate
Step 1 of 1: prephenate dehydratase (EC 4.2.1.51). Genes: pheA (F9802_00275, A0A6I1FPL8)
  prephenate + H(+) = 3-phenylpyruvate + CO2 + H2O [RHEA:21648]

Pathway: L-phenylalanine biosynthesis (amino-acid biosynthesis) in Bacillus aerolatus.
